Riboflavin metabolism in Candidatus Campylobacter infans
Subsystem of 2561898.4 (emmamglass/ProbioticsAndWomensHealth), a genome-scale metabolic model of Candidatus Campylobacter infans. It holds 8 reactions and 7 genes.
The model file names no subsystems; reactions are grouped by the subsystem or pathway that their identifiers have in BiGG, VMH, KEGG or MetaCyc, so a group may be only a fragment of its pathway.
Identifiers like camz:CVIC12175_0028 are KEGG genes, often of other species, which seem to stand in for this genome's matching genes.

reaction | equation | compartment | EC | gene rule | PMID
rxn32287_c: GTP 7,8-8,9-dihydrolase (diphosphate-forming) | 3 H2O + GTP -> 2,5-Diamino-6-(5'-phosphoribosylamino)-4-pyrimidineone + PPi + Formate + 3 H+ | cytosol | 3.5.4.25 | camz:CVIC12175_0028 or camz:CVIC12175_0782 | -
rxn32932_c: 2,5-Diamino-6-hydroxy-4-(5-phosphoribosylamino)-pyrimidine 2-aminohydrolase | H2O + H+ + 2,5-Diamino-6-(5'-phosphoribosylamino)-4-pyrimidineone -> 5-Amino-6--5-phosphoribosylaminouracil + NH3 | cytosol | 3.5.4.26 | caj:CIG1485E_0380 | -
rxn33143_c: 5-Amino-6-(5-Phosphoribitylamino)Uracil:Nadp+ 1'-Oxidoreductase | 5-Amino-6--5-phosphoribitylaminouracil + NADP <-> NADPH + H+ + 5-Amino-6--5-phosphoribosylaminouracil | cytosol | 1.1.1.193 | caj:CIG1485E_0380 | -
rxn32814_c: 3,4-Dihydroxy-2-butanone 4-phosphate synthase | D-Ribulose5-phosphate -> Formate + H+ + 3-4-dihydroxy-2-butanone4-phosphate | cytosol | 4.1.99.12 | camz:CVIC12175_0782 | -
rxn32021_c: 5-amino-6-(D-ribitylamino)uracil butanedionetransferase | 4--1-D-Ribitylamino-5-aminouracil + 3-4-dihydroxy-2-butanone4-phosphate -> 6-7-Dimethyl-8--1-D-ribityllumazine + 2 H2O + Phosphate + H+ | cytosol | 2.5.1.78 | cco:CCC13826_0783 | -
rxn32591_c: 6,7-Dimethyl-8-(1-D-ribityl)lumazine:6,7-dimethyl-8-(1-D-ribityl) | H+ + 2 6-7-Dimethyl-8--1-D-ribityllumazine -> Riboflavin + 4--1-D-Ribitylamino-5-aminouracil | cytosol | 2.5.1.9 | camp:CFT03427_1409 | -
rxn32424_c: ATP:riboflavin 5'-phosphotransferase | Riboflavin + ATP <-> FMN + ADP | cytosol | 2.7.1.26 | camy:CSUIS_0922 or sbr:SY1_23010 | -
rxn33129_c: ATP:FMN adenylyltransferase | ATP + FMN -> FAD + PPi | cytosol | 2.7.7.2 | camy:CSUIS_0922 or sbr:SY1_23010 | -